A KEGG organism pathway
Organism: Qipengyuania spongiae (Prokaryotes > Bacteria > Alphaproteobacteria > Qipengyuania)
Genes are placed on KEGG's reference pathway by orthology. The organism may not use every step.

Reaction sequence 1:
1. UDP => dUDP. dUDP + Thioredoxin disulfide + H2O <=> Thioredoxin + UDP (R02018, EC 1.17.4.1). Catalysed by ribonucleoside-diphosphate reductase alpha chain: L1F33_04685; ribonucleoside-diphosphate reductase beta chain: L1F33_04715.
2. dUDP <=> dUTP. ATP + dUDP <=> ADP + dUTP (R02331, EC 2.7.4.6). Catalysed by nucleoside-diphosphate kinase: ndk (L1F33_07160).
3. dUTP => dUMP. dUTP + H2O <=> dUMP + Diphosphate (R02100, EC 3.6.1.23). Catalysed by dUTP diphosphatase: dut (L1F33_14315).
4. dUMP => dTMP. dUMP + 5,10-Methylenetetrahydrofolate <=> Dihydrofolate + dTMP (R02101, EC 2.1.1.45). Catalysed by thymidylate synthase: thyA (L1F33_12520).
5. dTMP => dTDP. ATP + dTMP <=> ADP + dTDP (R02094, EC 2.7.4.9). Catalysed by dTMP kinase: tmk (L1F33_11605).
6. dTDP <=> dTTP. ATP + dTDP <=> ADP + dTTP (R02093, EC 2.7.4.6). Catalysed by nucleoside-diphosphate kinase: ndk.

Reaction sequence 2:
1. UMP <=> UDP. ATP + UMP <=> ADP + UDP (R00158, EC 2.7.4.22). Catalysed by uridylate kinase: pyrH (L1F33_09830).
2. UDP <=> UTP. ATP + UDP <=> ADP + UTP (R00156, EC 2.7.4.6). Catalysed by nucleoside-diphosphate kinase: ndk.
3. UTP => CTP. ATP + UTP + Ammonia <=> ADP + Orthophosphate + CTP (R00571, EC 6.3.4.2). Catalysed by CTP synthase: L1F33_11850. Alternatively: ATP + UTP + L-Glutamine + H2O <=> ADP + Orthophosphate + CTP + L-Glutamate (R00573, EC 6.3.4.2). Catalysed by CTP synthase: L1F33_11850.
4. CTP <=> CDP. ATP + CDP <=> ADP + CTP (R00570, EC 2.7.4.6). Catalysed by nucleoside-diphosphate kinase: ndk.

Reaction sequence 3:
1. ADP => dADP. dADP + Thioredoxin disulfide + H2O <=> Thioredoxin + ADP (R02017, EC 1.17.4.1). Catalysed by ribonucleoside-diphosphate reductase alpha chain: L1F33_04685; ribonucleoside-diphosphate reductase beta chain: L1F33_04715.
2. dADP => dATP. ATP + dADP <=> ADP + dATP (R01137, EC 2.7.4.6). Catalysed by nucleoside-diphosphate kinase: ndk.
3. New starting compound: GDP => dGDP. dGDP + Thioredoxin disulfide + H2O <=> GDP + Thioredoxin (R02019, EC 1.17.4.1). Catalysed by ribonucleoside-diphosphate reductase alpha chain: L1F33_04685; ribonucleoside-diphosphate reductase beta chain: L1F33_04715.
4. dGDP => dGTP. ATP + dGDP <=> ADP + dGTP (R01857, EC 2.7.4.6). Catalysed by nucleoside-diphosphate kinase: ndk.
5. New starting compound: CDP => dCDP. dCDP + Thioredoxin disulfide + H2O <=> Thioredoxin + CDP (R02024, EC 1.17.4.1). Catalysed by ribonucleoside-diphosphate reductase alpha chain: L1F33_04685; ribonucleoside-diphosphate reductase beta chain: L1F33_04715.
6. dCDP <=> dCTP. ATP + dCDP <=> ADP + dCTP (R02326, EC 2.7.4.6). Catalysed by nucleoside-diphosphate kinase: ndk.
7. New starting compound: UDP => dUDP. Reaction R02018 (L1F33_04685, L1F33_04715), as in step 1 of reaction sequence 1.
8. dUDP <=> dUTP. Reaction R02331 (ndk), as in step 2 of reaction sequence 1.

Reaction sequence 4:
1. L-Glutamine => Carbamoyl phosphate. 2 ATP + L-Glutamine + HCO3- + H2O <=> 2 ADP + Orthophosphate + L-Glutamate + Carbamoyl phosphate (R00575, EC 6.3.5.5). Catalysed by carbamoyl-phosphate synthase large subunit: carB (L1F33_11120); carbamoyl-phosphate synthase small subunit: carA (L1F33_11110).
2. Carbamoyl phosphate => N-Carbamoyl-L-aspartate. Carbamoyl phosphate + L-Aspartate <=> Orthophosphate + N-Carbamoyl-L-aspartate (R01397, EC 2.1.3.2). Catalysed by aspartate carbamoyltransferase catalytic subunit: L1F33_13865.
3. N-Carbamoyl-L-aspartate <=> (S)-Dihydroorotate. (S)-Dihydroorotate + H2O <=> N-Carbamoyl-L-aspartate (R01993, EC 3.5.2.3). Catalysed by dihydroorotase: pyrC (L1F33_09460), L1F33_13860.
4. (S)-Dihydroorotate <=> Orotate. (S)-Dihydroorotate + Quinone <=> Orotate + Hydroquinone (R01868, EC 1.3.5.2). Catalysed by dihydroorotate dehydrogenase: L1F33_02810.
5. Orotate + 5-Phospho-alpha-D-ribose 1-diphosphate <=> Orotidine 5'-phosphate. Orotidine 5'-phosphate + Diphosphate <=> Orotate + 5-Phospho-alpha-D-ribose 1-diphosphate (R01870, EC 2.4.2.10). Catalysed by orotate phosphoribosyltransferase: pyrE (L1F33_09330).
6. Orotidine 5'-phosphate => UMP. Orotidine 5'-phosphate <=> UMP + CO2 (R00965, EC 4.1.1.23). Catalysed by orotidine-5'-phosphate decarboxylase: pyrF (L1F33_10385).

Further reactions:
  3-Oxopropanoate => 3-Hydroxypropanoate. 3-Hydroxypropanoate + NADP+ <=> 3-Oxopropanoate + NADPH + H+ (R09289, EC 1.1.1.-). Catalysed by 3-hydroxypropanoate dehydrogenase: L1F33_07525.
  UMP => Uridine. UMP + H2O <=> Uridine + Orthophosphate (R00963, EC 3.1.3.5). Catalysed by 5'-nucleotidase: L1F33_01935; 5'/3'-nucleotidase: surE (L1F33_05160).
  dUMP => dUDP. ATP + dUMP <=> ADP + dUDP (R02098, EC 2.7.4.9). Catalysed by dTMP kinase: tmk.
  dUMP => Deoxyuridine. dUMP + H2O <=> Deoxyuridine + Orthophosphate (R02102, EC 3.1.3.5). Catalysed by 5'-nucleotidase: L1F33_01935; 5'/3'-nucleotidase: surE.
  Deoxyuridine => dUMP. ATP + Deoxyuridine <=> ADP + dUMP (R02099, EC 2.7.1.21). Catalysed by thymidine kinase: L1F33_13405.
  dTMP => Thymidine. dTMP + H2O <=> Thymidine + Orthophosphate (R01569, EC 3.1.3.5). Catalysed by 5'-nucleotidase: L1F33_01935; 5'/3'-nucleotidase: surE.
  Thymidine => dTMP. ATP + Thymidine <=> ADP + dTMP (R01567, EC 2.7.1.21). Catalysed by thymidine kinase: L1F33_13405.
  dTTP => dTMP. dTTP + H2O <=> dTMP + Diphosphate (R11323, EC 3.6.1.9, 3.6.1.-). Catalysed by nucleoside triphosphate diphosphatase: mazG (L1F33_11635); nucleoside triphosphate pyrophosphatase: L1F33_03255, L1F33_09095.
  UTP => UMP. UTP + H2O <=> UMP + Diphosphate (R00662, EC 3.6.1.9, 3.6.1.-). Catalysed by nucleoside triphosphate diphosphatase: mazG; nucleoside triphosphate pyrophosphatase: L1F33_03255, L1F33_09095.
  CTP => CMP. CTP + H2O <=> CMP + Diphosphate (R00515, EC 3.6.1.9, 3.6.1.-). Catalysed by nucleoside triphosphate diphosphatase: mazG; nucleoside triphosphate pyrophosphatase: L1F33_03255, L1F33_09095.
  CMP => Cytidine. CMP + H2O <=> Cytidine + Orthophosphate (R00511, EC 3.1.3.5). Catalysed by 5'-nucleotidase: L1F33_01935; 5'/3'-nucleotidase: surE.
  CMP <=> CDP. ATP + CMP <=> ADP + CDP (R00512, EC 2.7.4.25). Catalysed by CMP/dCMP kinase: L1F33_10460.
  dCMP => Deoxycytidine. dCMP + H2O <=> Deoxycytidine + Orthophosphate (R01664, EC 3.1.3.5). Catalysed by 5'-nucleotidase: L1F33_01935; 5'/3'-nucleotidase: surE.
  dCMP <=> dCDP. ATP + dCMP <=> ADP + dCDP (R01665, EC 2.7.4.25). Catalysed by CMP/dCMP kinase: L1F33_10460.
  2'-Deoxy-5-hydroxymethylcytidine-5'-diphosphate => 2'-Deoxy-5-hydroxymethylcytidine-5'-triphosphate. 2'-Deoxy-5-hydroxymethylcytidine-5'-diphosphate + ATP <=> 2'-Deoxy-5-hydroxymethylcytidine-5'-triphosphate + ADP (R00139, EC 2.7.4.6). Catalysed by nucleoside-diphosphate kinase: ndk.
  Deoxycytidine => Deoxyuridine. Deoxycytidine + H2O <=> Deoxyuridine + Ammonia (R02485, EC 3.5.4.5). Catalysed by cytidine deaminase: L1F33_00140.
  dCTP => dUTP. dCTP + H2O <=> dUTP + Ammonia (R02325, EC 3.5.4.13). Catalysed by dCTP deaminase: dcd (L1F33_04800).
  Cytidine => Uridine. Cytidine + H2O <=> Uridine + Ammonia (R01878, EC 3.5.4.5). Catalysed by cytidine deaminase: L1F33_00140.
  3'-UMP => Uridine. 3'-UMP + H2O <=> Uridine + Orthophosphate (R01877, EC 3.1.3.6). Catalysed by 5'/3'-nucleotidase: surE.
  3'-CMP => Cytidine. 3'-CMP + H2O <=> Cytidine + Orthophosphate (R02370, EC 3.1.3.6). Catalysed by 5'/3'-nucleotidase: surE.

Compounds on the reference map, across all species:
UDP; DNA; RNA; CMP; CTP; L-Glutamine; UTP; Urea; beta-Alanine; UMP; Uracil; CDP; 5-Phospho-alpha-D-ribose 1-diphosphate; Carbamoyl phosphate; Thymine; Thymidine; 3-Oxopropanoate; dCMP; Orotate; Uridine; (S)-Dihydroorotate; dTDP; dTMP; dUMP; Cytosine; Malonate; 5,6-Dihydrouracil; N-Carbamoyl-L-aspartate; dCTP; dTTP; dUTP; Cytidine; Deoxyuridine; 2-Deoxy-D-ribose 1-phosphate; dCDP; Barbiturate; Deoxycytidine; 3',5'-Cyclic CMP; 3-Hydroxypropanoate; Orotidine 5'-phosphate; Pseudouridine 5'-phosphate; (R)-3-Amino-2-methylpropanoate; dUDP; 3'-UMP; Carbamate; Pseudouridine; Methylmalonate; 2',3'-Cyclic CMP; 2',3'-Cyclic UMP; 5-Methylcytosine; 3-Ureidopropionate; 5-Hydroxymethyldeoxycytidylate; 5-Methylbarbiturate; 3'-CMP; P1,P4-Bis(5'-uridyl) tetraphosphate; 2'-Deoxy-5-hydroxymethylcytidine-5'-diphosphate; 2'-Deoxy-5-hydroxymethylcytidine-5'-triphosphate; 3-Oxo-3-ureidopropanoate; (Z)-3-Ureidoacrylate peracid; (Z)-3-Peroxyaminoacrylate; Aminoacrylate; Ureidoacrylate; 3-Oxo-3-ureidoisobutyrate; (R)-5,6-Dihydrothymine; (R)-3-Ureidoisobutyrate; 3',5'-Cyclic UMP

The pathway described above: Pyrimidine metabolism - Qipengyuania spongiae
KEGG pathway qsp00240
Class: Metabolism > Nucleotide metabolism

Modules complete in this genome:
  Pyrimidine ribonucleotide biosynthesis, UMP => UDP/UTP,CDP/CTP (M00052)
  Deoxyribonucleotide biosynthesis, ADP/GDP/CDP/UDP => dATP/dGTP/dCTP/dUTP (M00053)
  Pyrimidine deoxyribonucleotide biosynthesis, UDP => dTTP (M00938)

Related pathways:
  Pentose phosphate pathway; Arginine biosynthesis; Alanine, aspartate and glutamate metabolism; Valine, leucine and isoleucine degradation; beta-Alanine metabolism
